L-proline degradation into L-glutamate in Pseudomonas brassicae

Class: Amino-acid degradation. Proteins placed by automatic annotation (unreviewed entries).

Sub-pathway: L-glutamate from L-proline
Step 1 of 2: proline dehydrogenase (EC 1.5.5.2). Genes: G3436_00600 (A0A6B3NNS2)
  L-proline + a quinone = (S)-1-pyrroline-5-carboxylate + a quinol + H(+) [RHEA:23784]
